Organism: Erigeron canadensis
Source: MapMan bin assignment (PLAZA 5.0)

Genes assigned to this bin (1):
- ECA238G2607

MapMan bin: Vesicle trafficking > post-Golgi trafficking > vesicle tethering > GARP/EARP complexes > EARP-specific component Syndetin-like
Identifier: 22.3.4.8.5
Parent bin: Vesicle trafficking > post-Golgi trafficking > vesicle tethering > GARP/EARP complexes
